One subsystem of AGORA2 Moraxella catarrhalis BC1, a genome-scale metabolic model of Moraxella catarrhalis BC1, version 2.01: 18 reactions and 19 genes.
Reactions are grouped by the subsystem they have in other AGORA2 strains.

reaction | equation | compartment | EC | gene rule | PMID
succinate dehyrdogenase | FADH2 + Ubiquinone-8 <=> FAD + Ubiquinol-8 | cytoplasm | 1.3.99.1 | ((WP_003661012.1 or E9Q_RS02850) and E9Q_RS02845) or E9Q_RS02860 or E9Q_RS02855 | -
succinyl-CoA:enzyme N6-(dihydrolipoyl)lysine S-succinyltransferase, irreversible | dihydrolipoamide + Succinyl-CoA => S-Succinyldihydrolipoamide + CoA | cytoplasm | - | 857576.3.607_13.peg or 857576.3.608_12.peg or 857576.3.609_11.peg | -
3-Carboxy-1-hydroxypropyl-ThPP:lipoamide | 3-Carboxy-1-hydroxypropyl-ThPP + lipoamide <=> S-Succinyldihydrolipoamide + Thiamine diphosphate | cytoplasm | 1.2.4.2 | 857576.3.607_13.peg or 857576.3.608_12.peg or 857576.3.609_11.peg | -
2-oxoglutarate dehydrogenase | 2-Oxoglutarate + H+ + Thiamine diphosphate => 3-Carboxy-1-hydroxypropyl-ThPP + CO2 | cytoplasm | 1.2.4.2 | 857576.3.607_13.peg or 857576.3.608_12.peg or 857576.3.609_11.peg | -
Aconitase | Citrate <=> Isocitrate | cytoplasm | 4.2.1.3 | - | -
aconitase (half-reaction B, Isocitrate hydro-lyase) | cis-Aconitate + H2O <=> Isocitrate | cytoplasm | 4.2.1.3 | E9Q_RS00520 or (unknown gene and E9Q_RS00520) | -
Isocitrate Dehydrogenase (NADP) | Isocitrate + NADP+ => 2-Oxoglutarate + CO2 + NADPH | cytoplasm | 1.1.1.42 | 857576.3.1772_10.peg or 857576.3.1772_10.peg | -
Isocitrate lyase | Isocitrate => glyoxylate + Succinate | cytoplasm | 4.1.3.1 | 857576.3.1468_41.peg | -
succinate dehydrogenase | FAD + Succinate <=> FADH2 + Fumarate | cytoplasm | 1.3.5.2 | - | -
fumarate reductase | Fumarate + Ubiquinol-8 => Ubiquinone-8 + Succinate | cytoplasm | 1.3.99.1 | - | -
succinate dehydrogenase (irreversible) | Ubiquinone-8 + Succinate => Fumarate + Ubiquinol-8 | cytoplasm | 1.3.5.2 | 857576.3.612_33.peg or 857576.3.613_29.peg | -
Fumarase | Fumarate + H2O <=> L-malate | cytoplasm | 4.2.1.2 | 857576.3.1668_36.peg or 857576.3.283_34.peg | -
Malate Dehydrogenase | L-malate + NAD+ <=> H+ + NADH + Oxaloacetate | cytoplasm | 1.1.1.299, 1.1.1.37 | 857576.3.933_38.peg | -
citrate synthase | Acetyl-CoA + H2O + Oxaloacetate => Citrate + CoA + H+ | cytoplasm | 2.3.3.1, 2.3.3.16, 2.3.3.3 | - | -
aconitase (half-reaction A, Citrate hydro-lyase) | Citrate <=> cis-Aconitate + H2O | cytoplasm | 4.2.1.3 | E9Q_RS00520 or (unknown gene and E9Q_RS00520) | -
Oxaloacetate synthase, reversible | Citrate + CoA + H+ <=> Acetyl-CoA + H2O + Oxaloacetate | cytoplasm | 2.3.3.1, 2.3.3.3, 4.1.3.7 | 857576.3.614.peg | -
ITP oxaloacetate carboxy lyase adding ITP phosphoenolpyruvate forming, irreversible | ITP(3-) + Oxaloacetate => CO2 + IDP(3-) + Phosphoenolpyruvate | cytoplasm | - | E9Q_RS04605 or coaBC [WP_003660345.1] | -
succinate dehydrogenase (irreversible) (menaquinone8) | Menaquinone 8 + Succinate => Fumarate + Menaquinol 8 | cytoplasm | - | 857576.3.612_33.peg or 857576.3.613_29.peg | -

Subsystem: Citric acid cycle